Protein modification > methylation > glutamate O-carboxy-methyltransferase
Manihot esculenta, MapMan bin assignment (MapMan store resource 540)

Identifier: 18.10.3
Parent bin: Protein modification > methylation

Genes assigned to this bin (1):
- LOC110618341 (O-methyltransferase MdmC)
